A KEGG organism pathway
Organism: Bison bison bison (American bison) (Eukaryotes > Animals > Mammals > Artiodactyla)
Genes are placed on KEGG's reference pathway by orthology. The organism may not use every step.

[Reaction sequence 1]
Step 1: Acetyl-CoA + Oxaloacetate <=> Citrate. Citrate + CoA <=> Acetyl-CoA + H2O + Oxaloacetate (R00351, EC 2.3.3.1). Catalysed by citrate synthase: CS (104988078).
Step 2: Citrate <=> Isocitrate. Citrate <=> cis-Aconitate + H2O (R01325, EC 4.2.1.3). Catalysed by aconitate hydratase: ACO2 (104981088), ACO1 (104988321). Then: Isocitrate <=> cis-Aconitate + H2O (R01900, EC 4.2.1.3). Catalysed by aconitate hydratase: ACO2, ACO1. Alternatively: Citrate <=> Isocitrate (R01324, EC 4.2.1.3). Catalysed by aconitate hydratase: ACO2, ACO1.
Step 3: Isocitrate => 2-Oxoglutarate. Isocitrate + NADP+ <=> Oxalosuccinate + NADPH + H+ (R01899, EC 1.1.1.42). Catalysed by isocitrate dehydrogenase: IDH2 (104989386), IDH1 (105003712). Then: Oxalosuccinate <=> 2-Oxoglutarate + CO2 (R00268, EC 1.1.1.42). Catalysed by isocitrate dehydrogenase: IDH2, IDH1. Alternatively: Isocitrate + NADP+ <=> 2-Oxoglutarate + CO2 + NADPH + H+ (R00267, EC 1.1.1.42). Catalysed by isocitrate dehydrogenase: IDH2, IDH1. Alternatively: Isocitrate + NAD+ <=> 2-Oxoglutarate + CO2 + NADH + H+ (R00709, EC 1.1.1.41). Catalysed by isocitrate dehydrogenase (NAD+): IDH3B (104986080), IDH3A (104990940), 105001606, 105002015.
Step 4: 2-Oxoglutarate + Enzyme N6-(lipoyl)lysine => [Dihydrolipoyllysine-residue succinyltransferase] S-succinyldihydrolipoyllysine. 2-Oxoglutarate + Thiamin diphosphate <=> 3-Carboxy-1-hydroxypropyl-ThPP + CO2 (R00621, EC 1.2.4.2). Catalysed by 2-oxoglutarate dehydrogenase E1 component: OGDH (104980371), OGDHL (104999016). Then: 3-Carboxy-1-hydroxypropyl-ThPP + Enzyme N6-(lipoyl)lysine <=> [Dihydrolipoyllysine-residue succinyltransferase] S-succinyldihydrolipoyllysine + Thiamin diphosphate (R03316, EC 1.2.4.2). Catalysed by 2-oxoglutarate dehydrogenase E1 component: OGDH, OGDHL. Alternatively: 2-Oxoglutarate + Enzyme N6-(lipoyl)lysine <=> [Dihydrolipoyllysine-residue succinyltransferase] S-succinyldihydrolipoyllysine + CO2 (R01700, EC 1.2.4.2). Catalysed by 2-oxoglutarate dehydrogenase E1 component: OGDH, OGDHL.
Step 5: [Dihydrolipoyllysine-residue succinyltransferase] S-succinyldihydrolipoyllysine <=> Succinyl-CoA + Enzyme N6-(dihydrolipoyl)lysine. Succinyl-CoA + Enzyme N6-(dihydrolipoyl)lysine <=> CoA + [Dihydrolipoyllysine-residue succinyltransferase] S-succinyldihydrolipoyllysine (R02570, EC 2.3.1.61). Catalysed by 2-oxoglutarate dehydrogenase E2 component (dihydrolipoamide succinyltransferase): DLST (105000066).
Step 6: Enzyme N6-(dihydrolipoyl)lysine <=> Enzyme N6-(lipoyl)lysine. Enzyme N6-(dihydrolipoyl)lysine + NAD+ <=> Enzyme N6-(lipoyl)lysine + NADH + H+ (R07618, EC 1.8.1.4). Catalysed by dihydrolipoyl dehydrogenase: DLD (104989711).
Step 7: Succinyl-CoA <=> Succinate. GTP + Succinate + CoA <=> GDP + Orthophosphate + Succinyl-CoA (R00432, EC 6.2.1.4). Catalysed by succinyl-CoA synthetase alpha subunit: SUCLG1 (105004544); succinyl-CoA synthetase beta subunit: SUCLA2 (104984366), SUCLG2 (104999089). Alternatively: ITP + Succinate + CoA <=> IDP + Orthophosphate + Succinyl-CoA (R00727, EC 6.2.1.4). Catalysed by succinyl-CoA synthetase alpha subunit: SUCLG1; succinyl-CoA synthetase beta subunit: SUCLA2, SUCLG2.
Step 8: Succinate <=> Fumarate. Quinone + Succinate <=> Hydroquinone + Fumarate (R02164, EC 1.3.5.1). Catalysed by succinate dehydrogenase (ubiquinone) flavoprotein subunit: SDHA (104982907); succinate dehydrogenase (ubiquinone) iron-sulfur subunit: 105002322; succinate dehydrogenase (ubiquinone) cytochrome b560 subunit: SDHC (104984077); succinate dehydrogenase (ubiquinone) membrane anchor subunit: SDHD (104981313).
Step 9: Fumarate <=> (S)-Malate. (S)-Malate <=> Fumarate + H2O (R01082, EC 4.2.1.2). Catalysed by fumarate hydratase, class II: FH (104986213).
Step 10: (S)-Malate <=> Oxaloacetate. (S)-Malate + NAD+ <=> Oxaloacetate + NADH + H+ (R00342, EC 1.1.1.37). Catalysed by malate dehydrogenase: MDH1 (105005335); malate dehydrogenase: MDH2 (104998921).

[Reaction sequence 2]
Step 1: Pyruvate + Thiamin diphosphate => 2-(alpha-Hydroxyethyl)thiamine diphosphate. Pyruvate + Thiamin diphosphate <=> 2-(alpha-Hydroxyethyl)thiamine diphosphate + CO2 (R00014, EC 1.2.4.1). Catalysed by pyruvate dehydrogenase E1 component subunit alpha: PDHA2 (104994676); pyruvate dehydrogenase E1 component subunit beta: PDHB (104997082).
Step 2: 2-(alpha-Hydroxyethyl)thiamine diphosphate + Enzyme N6-(lipoyl)lysine <=> [Dihydrolipoyllysine-residue acetyltransferase] S-acetyldihydrolipoyllysine + Thiamin diphosphate (R03270, EC 1.2.4.1). Catalysed by pyruvate dehydrogenase E1 component subunit alpha: PDHA2; pyruvate dehydrogenase E1 component subunit beta: PDHB.
Step 3: [Dihydrolipoyllysine-residue acetyltransferase] S-acetyldihydrolipoyllysine <=> Acetyl-CoA + Enzyme N6-(dihydrolipoyl)lysine. Acetyl-CoA + Enzyme N6-(dihydrolipoyl)lysine <=> CoA + [Dihydrolipoyllysine-residue acetyltransferase] S-acetyldihydrolipoyllysine (R02569, EC 2.3.1.12). Catalysed by pyruvate dehydrogenase E2 component (dihydrolipoyllysine-residue acetyltransferase): DLAT (105005035).
  Alternative to steps 1-3: Pyruvate => Acetyl-CoA. Pyruvate + CoA + NAD+ <=> Acetyl-CoA + CO2 + NADH + H+ (R00209, EC 1.2.1.104). Catalysed by pyruvate dehydrogenase E1 component subunit alpha: PDHA2; pyruvate dehydrogenase E1 component subunit beta: PDHB; dihydrolipoyl dehydrogenase: DLD; pyruvate dehydrogenase E2 component (dihydrolipoyllysine-residue acetyltransferase): DLAT.
Step 4: Enzyme N6-(dihydrolipoyl)lysine <=> Enzyme N6-(lipoyl)lysine. Reaction R07618 (DLD), as in step 6 of reaction sequence 1.

[Further reactions]
  Acetyl-CoA + Oxaloacetate <=> Citrate. ATP + Citrate + CoA <=> ADP + Orthophosphate + Acetyl-CoA + Oxaloacetate (R00352, EC 2.3.3.8). Catalysed by ATP citrate (pro-S)-lyase: ACLY (104990452).
  Oxaloacetate => Phosphoenolpyruvate. GTP + Oxaloacetate <=> GDP + Phosphoenolpyruvate + CO2 (R00431, EC 4.1.1.32). Catalysed by phosphoenolpyruvate carboxykinase (GTP): PCK2 (104982022), PCK1 (104989962).
  Oxaloacetate => Phosphoenolpyruvate. ITP + Oxaloacetate <=> IDP + Phosphoenolpyruvate + CO2 (R00726, EC 4.1.1.32). Catalysed by phosphoenolpyruvate carboxykinase (GTP): PCK2, PCK1.
  Pyruvate => Oxaloacetate. ATP + Pyruvate + HCO3- <=> ADP + Orthophosphate + Oxaloacetate (R00344, EC 6.4.1.1). Catalysed by pyruvate carboxylase: PC (104986979).

Name of this pathway: Citrate cycle (TCA cycle) - Bison bison bison (American bison)
KEGG pathway bbis00020
Class: Metabolism > Carbohydrate metabolism

[Modules complete in this genome]
  Citrate cycle, first carbon oxidation, oxaloacetate => 2-oxoglutarate (M00010)
  Citrate cycle, second carbon oxidation, 2-oxoglutarate => oxaloacetate (M00011)
  Gluconeogenesis, oxaloacetate => fructose-6P (M00003)
  Citrate cycle (TCA cycle, Krebs cycle) (M00009)
  Pyruvate oxidation, pyruvate => acetyl-CoA (M00307)
